Organism: Oryza sativa Japonica Group
Source: MapMan bin assignment (MapMan store resource 541)

PH-sensor protein (2):
LOC4324933, LOC4337500

Xanthophyll cycle (2):
- LOC4335625 (violaxanthin de-epoxidase, chloroplastic)
- LOC4335984 (zeaxanthin epoxidase, chloroplastic-like)

Regulatory protein (4):
LOC4344536, LOC112936168, LOC_Os08g02570, LOC4333802

Regulatory protein (1):
LOC4344969

Regulatory protein (2):
- LOC_Os02g24598
- p12212|cema_orysj

Regulatory protein (1):
- LOC4336230 (uncharacterized protein ycf20)

Regulatory protein (1):
LOC4346632

MapMan bin: Photosynthesis > photophosphorylation > photosystem II > photosynthetic acclimation > non-photochemical quenching (NPQ) > qE/qZ-type quenching
Identifier: 1.1.1.5.3.1
Parent bin: Photosynthesis > photophosphorylation > photosystem II > photosynthetic acclimation > non-photochemical quenching (NPQ)
Child terms with annotated genes: Photosynthesis > photophosphorylation > photosystem II > photosynthetic acclimation > non-photochemical quenching (NPQ) > qE/qZ-type quenching > pH-sensor protein (PsbS) (2); Photosynthesis > photophosphorylation > photosystem II > photosynthetic acclimation > non-photochemical quenching (NPQ) > qE/qZ-type quenching > xanthophyll cycle (2); Photosynthesis > photophosphorylation > photosystem II > photosynthetic acclimation > non-photochemical quenching (NPQ) > qE/qZ-type quenching > regulatory protein (FLAP1) (4); Photosynthesis > photophosphorylation > photosystem II > photosynthetic acclimation > non-photochemical quenching (NPQ) > qE/qZ-type quenching > regulatory protein (DLDG1) (1); Photosynthesis > photophosphorylation > photosystem II > photosynthetic acclimation > non-photochemical quenching (NPQ) > qE/qZ-type quenching > regulatory protein (YCF10) (2); Photosynthesis > photophosphorylation > photosystem II > photosynthetic acclimation > non-photochemical quenching (NPQ) > qE/qZ-type quenching > regulatory protein (NPQ6) (1); Photosynthesis > photophosphorylation > photosystem II > photosynthetic acclimation > non-photochemical quenching (NPQ) > qE/qZ-type quenching > regulatory protein (NPQ7) (1)
